Phosphatidylethanolamine biosynthesis in Halomonas shengliensis

Class: Phospholipid metabolism. Proteins placed by automatic annotation (unreviewed entries).

Sub-pathway: phosphatidylethanolamine from CDP-diacylglycerol
Step 2 of 2: phosphatidylserine decarboxylase (EC 4.1.1.65). Genes: psd (SAMN04487957_104246, A0A1H0HNW1)
  a 1,2-diacyl-sn-glycero-3-phospho-L-serine + H(+) = a 1,2-diacyl-sn-glycero-3-phosphoethanolamine + CO2 [RHEA:20828]
